Pathway: pyruvate dehydrogenase E1 deficiency pathway
Species: Mus musculus
Database: Rat Genome Database Pathway Ontology annotations
Identifier: PW:0001753
Parent terms: is a pyruvate decarboxylase deficiency pathway
Evidence codes: ISO sequence orthology

Genes annotated directly: ISO from SMPDB (21):
Mdh1, Acaca, Grhpr, Aldh2, Dlat, Akr1b1, Pdha1, Pklr, Hagh, Dld, Acss2, Glo1, Me1, Me2, Acyp1, Ldhd, Acot12, Pcx, Acat1, Pck1, Pdhb
